IMP biosynthesis via de novo pathway in Streptohalobacillus salinus

Class: Purine metabolism. Proteins placed by automatic annotation (unreviewed entries).

Sub-pathway: IMP from 5-formamido-1-(5-phospho-D-ribosyl)imidazole-4-carboxamide
Step 1 of 1: IMP cyclohydrolase (EC 3.5.4.10); phosphoribosylaminoimidazolecarboxamide formyltransferase (EC 2.1.2.3). Genes: purH (DES38_10676, A0A2V3WAD1)
  IMP + H2O = 5-formamido-1-(5-phospho-D-ribosyl)imidazole-4-carboxamide [RHEA:18445]
  (6R)-10-formyltetrahydrofolate + 5-amino-1-(5-phospho-beta-D-ribosyl)imidazole-4-carboxamide = 5-formamido-1-(5-phospho-D-ribosyl)imidazole-4-carboxamide + (6S)-5,6,7,8-tetrahydrofolate [RHEA:22192]

Sub-pathway: N(1)-(5-phospho-D-ribosyl)glycinamide from 5-phospho-alpha-D-ribose 1-diphosphate
Step 1 of 2: amidophosphoribosyltransferase (EC 2.4.2.14). Genes: purF (DES38_10679, A0A2V3WFQ2)
  5-phospho-beta-D-ribosylamine + L-glutamate + diphosphate = 5-phospho-alpha-D-ribose 1-diphosphate + L-glutamine + H2O [RHEA:14905]
Step 2 of 2: phosphoribosylamine--glycine ligase (EC 6.3.4.13). Genes: purD (DES38_10675, A0A2V3WD56)
  5-phospho-beta-D-ribosylamine + glycine + ATP = N(1)-(5-phospho-beta-D-ribosyl)glycinamide + ADP + phosphate + H(+) [RHEA:17453]

Sub-pathway: N(2)-formyl-N(1)-(5-phospho-D-ribosyl)glycinamide from N(1)-(5-phospho-D-ribosyl)glycinamide (10-formyl THF route)
Step 1 of 1: phosphoribosylglycinamide formyltransferase 1 (EC 2.1.2.2). Genes: purN (DES38_10677, A0A2V3W9K6)
  N(1)-(5-phospho-beta-D-ribosyl)glycinamide + (6R)-10-formyltetrahydrofolate = N(2)-formyl-N(1)-(5-phospho-beta-D-ribosyl)glycinamide + (6S)-5,6,7,8-tetrahydrofolate + H(+) [RHEA:15053]

Sub-pathway: 5-amino-1-(5-phospho-D-ribosyl)imidazole from N(2)-formyl-N(1)-(5-phospho-D-ribosyl)glycinamide
Step 1 of 2: phosphoribosylformylglycinamidine synthase (EC 6.3.5.3). Genes: purL (DES38_10680, A0A2V3WBY1), purS (DES38_10682, A0A2V3WD43)
  N(2)-formyl-N(1)-(5-phospho-beta-D-ribosyl)glycinamide + L-glutamine + ATP + H2O = 2-formamido-N(1)-(5-O-phospho-beta-D-ribosyl)acetamidine + L-glutamate + ADP + phosphate + H(+) [RHEA:17129]
Step 1 of 2: phosphoribosylformylglycinamidine synthase (EC 6.3.5.3); glutaminase (EC 3.5.1.2). Genes: purQ (DES38_10681, A0A2V3W9K1)
  N(2)-formyl-N(1)-(5-phospho-beta-D-ribosyl)glycinamide + L-glutamine + ATP + H2O = 2-formamido-N(1)-(5-O-phospho-beta-D-ribosyl)acetamidine + L-glutamate + ADP + phosphate + H(+) [RHEA:17129]
  L-glutamine + H2O = L-glutamate + NH4(+) [RHEA:15889]
Step 2 of 2: phosphoribosylformylglycinamidine cyclo-ligase (EC 6.3.3.1). Genes: purM (DES38_10678, A0A2V3WD78)
  2-formamido-N(1)-(5-O-phospho-beta-D-ribosyl)acetamidine + ATP = 5-amino-1-(5-phospho-beta-D-ribosyl)imidazole + ADP + phosphate + H(+) [RHEA:23032]

Sub-pathway: 5-amino-1-(5-phospho-D-ribosyl)imidazole-4-carboxylate from 5-amino-1-(5-phospho-D-ribosyl)imidazole (N5-CAIR route)
Step 1 of 2: 5-(carboxyamino)imidazole ribonucleotide synthase (EC 6.3.4.18). Genes: purK (DES38_10685, A0A2V3WD61)
  5-amino-1-(5-phospho-beta-D-ribosyl)imidazole + hydrogencarbonate + ATP = 5-carboxyamino-1-(5-phospho-D-ribosyl)imidazole + ADP + phosphate + 2 H(+) [RHEA:19317]
Step 2 of 2: 5-(carboxyamino)imidazole ribonucleotide mutase (EC 5.4.99.18). Genes: purE (DES38_10686, A0A2V3WAE1)
  5-carboxyamino-1-(5-phospho-D-ribosyl)imidazole + H(+) = 5-amino-1-(5-phospho-D-ribosyl)imidazole-4-carboxylate [RHEA:13193]

Sub-pathway: 5-amino-1-(5-phospho-D-ribosyl)imidazole-4-carboxamide from 5-amino-1-(5-phospho-D-ribosyl)imidazole-4-carboxylate
Step 1 of 2: phosphoribosylaminoimidazolesuccinocarboxamide synthase (EC 6.3.2.6). Genes: purC (DES38_10683, A0A2V3WQT2)
  5-amino-1-(5-phospho-D-ribosyl)imidazole-4-carboxylate + L-aspartate + ATP = (2S)-2-[5-amino-1-(5-phospho-beta-D-ribosyl)imidazole-4-carboxamido]succinate + ADP + phosphate + 2 H(+) [RHEA:22628]
Step 2 of 2: adenylosuccinate lyase (EC 4.3.2.2). Genes: DES38_10684 (A0A2V3WAF6)
  (2S)-2-[5-amino-1-(5-phospho-beta-D-ribosyl)imidazole-4-carboxamido]succinate = 5-amino-1-(5-phospho-beta-D-ribosyl)imidazole-4-carboxamide + fumarate [RHEA:23920]
  N(6)-(1,2-dicarboxyethyl)-AMP = fumarate + AMP [RHEA:16853]
